Organism: Mycobacterium syngnathidarum. Proteins placed by automatic annotation (unreviewed entries).

Member: 2-phospho-L-lactate transferase (EC 2.7.8.28). Genes: fbiA (BKG61_28425, A0A1S1JK52)
  enolpyruvoyl-2-diphospho-5'-guanosine + 7,8-didemethyl-8-hydroxy-5-deazariboflavin = dehydro coenzyme F420-0 + GMP + H(+) [RHEA:27510]
Member: phosphoenolpyruvate guanylyltransferase (EC 2.7.7.105). Genes: fbiD (BKG61_14300, A0A1S1K4D6)
  phosphoenolpyruvate + GTP + H(+) = enolpyruvoyl-2-diphospho-5'-guanosine + diphosphate [RHEA:30519]
Member: coenzyme F420-0:L-glutamate ligase (EC 6.3.2.31); coenzyme F420-1:gamma-L-glutamate ligase (EC 6.3.2.34); dehydro coenzyme F420 reductase (EC 1.3.8.17). Genes: fbiB (BKG61_28420, A0A1S1JH45)
  oxidized coenzyme F420-0 + GTP + L-glutamate = oxidized coenzyme F420-1 + GDP + phosphate + H(+) [RHEA:30555]
  oxidized coenzyme F420-1 + GTP + L-glutamate = oxidized coenzyme F420-2 + GDP + phosphate + H(+) [RHEA:30523]
  oxidized coenzyme F420-0 + FMN + H(+) = dehydro coenzyme F420-0 + FMNH2 [RHEA:60360]
  oxidized coenzyme F420-(gamma-L-Glu)(n) + GTP + L-glutamate = oxidized coenzyme F420-(gamma-L-Glu)(n+1) + GDP + phosphate + H(+) [RHEA:51236]

Pathway: coenzyme F420 biosynthesis (cofactor biosynthesis) in Mycobacterium syngnathidarum.
